Organism: Aegilops tauschii
Source: MapMan bin assignment (PLAZA 5.0)

Genes assigned to this bin (1):
- AET1Gv20530300

MapMan bin: Amino acid metabolism > degradation > proline > proline dehydrogenase
Identifier: 4.2.3.1
Parent bin: Amino acid metabolism > degradation > proline
